Organism: Halomonas beimenensis. Proteins placed by automatic annotation (unreviewed entries).

Sub-pathway: L-histidine from 5-phospho-alpha-D-ribose 1-diphosphate
Step 1 of 9: ATP phosphoribosyltransferase (EC 2.4.2.17). Genes: hisG (BEI_1184, A0A291P5L4)
  1-(5-phospho-beta-D-ribosyl)-ATP + diphosphate = 5-phospho-alpha-D-ribose 1-diphosphate + ATP [RHEA:18473]
Step 2 of 9: phosphoribosyl-ATP diphosphatase (EC 3.6.1.31). Genes: hisE (BEI_3182, A0A291PBE6)
  1-(5-phospho-beta-D-ribosyl)-ATP + H2O = 1-(5-phospho-beta-D-ribosyl)-5'-AMP + diphosphate + H(+) [RHEA:22828]
Step 3 of 9: phosphoribosyl-AMP cyclohydrolase (EC 3.5.4.19); phosphoribosyl-ATP diphosphatase (EC 3.6.1.31). Genes: hisI1 (BEI_1337, A0A291P606), hisI2 (BEI_1825, A0A291P7H3)
  1-(5-phospho-beta-D-ribosyl)-5'-AMP + H2O = 1-(5-phospho-beta-D-ribosyl)-5-[(5-phospho-beta-D-ribosylamino)methylideneamino]imidazole-4-carboxamide [RHEA:20049]
  1-(5-phospho-beta-D-ribosyl)-ATP + H2O = 1-(5-phospho-beta-D-ribosyl)-5'-AMP + diphosphate + H(+) [RHEA:22828]
Step 4 of 9: 1-(5-phosphoribosyl)-5-[(5-phosphoribosylamino)methylideneamino]imidazole-4-carboxamide isomerase (EC 5.3.1.16). Genes: hisA (BEI_0226, A0A291P2V7)
  1-(5-phospho-beta-D-ribosyl)-5-[(5-phospho-beta-D-ribosylamino)methylideneamino]imidazole-4-carboxamide = 5-[(5-phospho-1-deoxy-D-ribulos-1-ylimino)methylamino]-1-(5-phospho-beta-D-ribosyl)imidazole-4-carboxamide [RHEA:15469]
Step 5 of 9: imidazole glycerol-phosphate synthase (EC 4.3.2.10). Genes: hisF (BEI_0225, A0A291P2V3)
  5-[(5-phospho-1-deoxy-D-ribulos-1-ylimino)methylamino]-1-(5-phospho-beta-D-ribosyl)imidazole-4-carboxamide + L-glutamine = D-erythro-1-(imidazol-4-yl)glycerol 3-phosphate + 5-amino-1-(5-phospho-beta-D-ribosyl)imidazole-4-carboxamide + L-glutamate + H(+) [RHEA:24793]
Step 5 of 9: imidazole glycerol-phosphate synthase (EC 4.3.2.10); glutaminase (EC 3.5.1.2). Genes: hisH (BEI_0227, A0A291P2V0)
  5-[(5-phospho-1-deoxy-D-ribulos-1-ylimino)methylamino]-1-(5-phospho-beta-D-ribosyl)imidazole-4-carboxamide + L-glutamine = D-erythro-1-(imidazol-4-yl)glycerol 3-phosphate + 5-amino-1-(5-phospho-beta-D-ribosyl)imidazole-4-carboxamide + L-glutamate + H(+) [RHEA:24793]
  L-glutamine + H2O = L-glutamate + NH4(+) [RHEA:15889]
Step 6 of 9: imidazoleglycerol-phosphate dehydratase (EC 4.2.1.19). Genes: hisB (BEI_0228, A0A291P2X1)
  D-erythro-1-(imidazol-4-yl)glycerol 3-phosphate = 3-(imidazol-4-yl)-2-oxopropyl phosphate + H2O [RHEA:11040]
Step 7 of 9: histidinol-phosphate transaminase (EC 2.6.1.9). Genes: hisC (BEI_0216, A0A291P2U8)
  L-histidinol phosphate + 2-oxoglutarate = 3-(imidazol-4-yl)-2-oxopropyl phosphate + L-glutamate [RHEA:23744]
Step 9 of 9: histidinol dehydrogenase (EC 1.1.1.23). Genes: hisD (BEI_1185, A0A291P5M6)
  L-histidinol + 2 NAD(+) + H2O = L-histidine + 2 NADH + 3 H(+) [RHEA:20641]

Not placed at a step:
Other members. Genes: hisZ (BEI_2766, A0A291PA13)

Pathway: L-histidine biosynthesis (amino-acid biosynthesis) in Halomonas beimenensis.
